Calcium signaling pathway - Gavialis gangeticus (Gharial)
KEGG pathway ggn04020
Organism: Gavialis gangeticus (Gharial) (Eukaryotes > Animals > Reptiles > Crocodylia)
Projected from a reference pathway through KEGG orthologs, so not all of it need apply to this organism.
Class: Environmental Information Processing > Signal transduction

Ca2+ that enters the cell from the outside is a principal source of signal Ca2+. Entry of Ca2+ is driven by the presence of a large electrochemical gradient across the plasma membrane. Cells use this external source of signal Ca2+ by activating various entry channels with widely different properties. The voltage-operated channels (VOCs) are found in excitable cells and generate the rapid Ca2+ fluxes that control fast cellular processes. There are many other Ca2+-entry channels, such as the receptor-operated channels (ROCs), for example the NMDA (N-methyl-D-aspartate) receptors (NMDARs) that respond to glutamate. There also are second-messenger-operated channels (SMOCs) and store-operated channels (SOCs). The other principal source of Ca2+ for signalling is the internal stores that are located primarily in the endoplasmic/sarcoplasmic reticulum (ER/SR), in which inositol-1,4,5-trisphosphate receptors (IP3Rs) or ryanodine receptors (RYRs) regulate the release of Ca2+. The principal activator of these channels is Ca2+ itself and this process of Ca2+-induced Ca2+ release is central to the mechanism of Ca2+ signalling. Various second messengers or modulators also control the release of Ca2+. IP3, which is generated by pathways using different isoforms of phospholipase C (PLCbeta, delta, epsilon, gamma and zeta), regulates the IP3Rs. Cyclic ADP-ribose (cADPR) releases Ca2+ via RYRs. Nicotinic acid adenine dinucleotide phosphate (NAADP) may activate a distinct Ca2+ release mechanism on separate acidic Ca2+ stores. Ca2+ release via the NAADP-sensitive mechanism may also feedback onto either RYRs or IP3Rs. cADPR and NAADP are generated by CD38. This enzyme might be sensitive to the cellular metabolism, as ATP and NADH inhibit it. The influx of Ca2+ from the environment or release from internal stores causes a very rapid and dramatic increase in cytoplasmic calcium concentration, which has been widely exploited for signal transduction. Some proteins, such as troponin C (TnC) involved in muscle contraction, directly bind to and sense Ca2+. However, in other cases Ca2+ is sensed through intermediate calcium sensors such as calmodulin (CALM).

[Interactions and regulation (reference wiring, genes placed by orthology)]
SLC8A1/SLC8A3 is linked to Sodium cation and Calcium cation (relation type not given).
CHRM3 group (CHRM3, CHRM5, ADRB1, ADRB2, DRD1, HRH2, HTR4, HTR5A, HTR6, HTR7, ADORA2A, ADORA2B, DRD5, 109304123 [HRH2], 109304144 [HTR7], 109287150 [DRD5], 109288619 [DRD5]) activates GNAS/GNAL.
GNAS/GNAL activates ADCY1 group (ADCY1, ADCY2, ADCY7, ADCY8, ADCY9).
ADCY1 group is linked to PRKACB via 3',5'-Cyclic AMP.
PRKACB inhibits PLN by phosphorylation.
PLN inhibits ATP2A2/ATP2A3.
ATP2A2/ATP2A3 is linked to Calcium cation (relation type not given).
ATP2B2/ATP2B4/ATP2B1 is linked to Calcium cation (relation type not given).
STIM1/STIM2 activates ORAI1/ORAI2.
ORAI1/ORAI2 is linked to Calcium cation (relation type not given).
SLN inhibits ATP2A2/ATP2A3.
CACNA1C/CACNA1D is linked to Calcium cation (relation type not given).
CACNA1C/CACNA1D activates RYR2/RYR3.
RYR2/RYR3 is linked to Calcium cation (relation type not given).
CACNA1B/CACNA1E is linked to Calcium cation (relation type not given).
CACNA1G/CACNA1H/109295979 [CACNA1I] is linked to Calcium cation (relation type not given).
CHRNA7 group (CHRNA7, GRIN1, GRIN2A, GRIN2B, GRIN2C, GRIN2D, GRIN3A, GRIN3B, P2RX1, P2RX4, P2RX5, P2RX7, 109297408 [CHRNA7]) is linked to Calcium cation (relation type not given).
F2R group (F2R, BDKRB1, BDKRB2, CHRM2, CHRM3, ADRA1A, ADRA1B, ADRA1D, HRH1, HTR2B, HTR2C, HTR2A, AGTR1, GRPR, CCKAR, CCKBR, CXCR4, EDNRA, EDNRB, NTSR1, TACR2, AVPR1A, AVPR1B, OXTR, PTGER3, PTGFR, TBXA2R, PTAFR, TRHR, CYSLTR1, CYSLTR2, GRM1, GRM5, 109300678 [EDNRB], 109295499 [TACR1], 109289264 [TRHR], 109292435 [TRHR]) activates GNAQ group (GNAQ, GNA11, GNA15, 109298093 [GNA14]).
CASQ2 binds the complex of TRDN + 109298764 [ASPH]/109304915 [ASPH] + RYR2/RYR3.

[Genes]
SLC8A1 (109296682): sodium/calcium exchanger 1 isoform X1 [K05849]
SLC8A3 (109298837): sodium/calcium exchanger 3 isoform X1 [K05849]
ATP2B2 (109289162): plasma membrane calcium-transporting ATPase 2 isoform X1 [K05850; EC 7.2.2.10]
ATP2B4 (109295407): plasma membrane calcium-transporting ATPase 4 isoform X1 [K05850; EC 7.2.2.10]
ATP2B1 (109295785): plasma membrane calcium-transporting ATPase 1 isoform X1 [K05850; EC 7.2.2.10]
CHRM3 (109304811): muscarinic acetylcholine receptor M3 [K04131]
CHRM5 (109299478): muscarinic acetylcholine receptor M5 [K04133]
ADORA2A (109290385): adenosine receptor A2a [K04266]
ADORA2B (109293350): adenosine receptor A2b [K04267]
ADRB1 (109287633): beta-1 adrenergic receptor [K04141]
ADRB2 (109290049): beta-2 adrenergic receptor [K04142]
DRD1 (109290023): D(1A) dopamine receptor [K04144]
109287150: D(1)-like dopamine receptor [K05840]
109288619: D(1) dopamine receptor-like [K05840]
DRD5 (109303617): D(1B) dopamine receptor [K05840]
HRH2 (109289833): histamine H2 receptor [K04150]
109304123: octopamine receptor-like isoform X1 [K04150]
HTR4 (109290076): 5-hydroxytryptamine receptor 4 [K04160]
HTR5A (109291082): 5-hydroxytryptamine receptor 5A [K04161]
HTR6 (109293803): 5-hydroxytryptamine receptor 6 [K04162]
HTR7 (109287478): 5-hydroxytryptamine receptor 7 isoform X1 [K04163]
109304144: 5-hydroxytryptamine receptor 7-like [K04163]
GNAS (109292369): guanine nucleotide-binding protein G(s) subunit alpha [K04632]
GNAL (109303130): guanine nucleotide-binding protein G(olf) subunit alpha [K04633]
ADCY1 (109291654): adenylate cyclase type 1 [K08041; EC 4.6.1.1]
ADCY2 (109298362): adenylate cyclase type 2 [K08042; EC 4.6.1.1]
ADCY7 (109289593): adenylate cyclase type 7 isoform X1 [K08047; EC 4.6.1.1]
ADCY8 (109305202): adenylate cyclase type 8 isoform X1 [K08048; EC 4.6.1.1]
ADCY9 (109290787): adenylate cyclase type 9 [K08049; EC 4.6.1.1]
PRKACB (109286784): cAMP-dependent protein kinase catalytic subunit beta isoform X1 [K04345; EC 2.7.11.11]
PLN (109299558): cardiac phospholamban [K05852]
SLN (109302394): sarcolipin [K22642]
ATP2A2 (109290607): sarcoplasmic/endoplasmic reticulum calcium ATPase 2 isoform X1 [K05853; EC 7.2.2.10]
ATP2A3 (109293477): sarcoplasmic/endoplasmic reticulum calcium ATPase 3 isoform X1 [K05853; EC 7.2.2.10]
STIM1 (109302786): stromal interaction molecule 1 isoform X1 [K16059]
STIM2 (109303628): stromal interaction molecule 2 [K18196]
ORAI1 (109290597): calcium release-activated calcium channel protein 1 [K16056]
ORAI2 (109293498): protein orai-2 isoform X1 [K16057]
CACNA1C (109296233): voltage-dependent L-type calcium channel subunit alpha-1C isoform X1 [K04850]
CACNA1D (109288857): voltage-dependent L-type calcium channel subunit alpha-1D [K04851]
CACNA1B (109292863): voltage-dependent N-type calcium channel subunit alpha-1B isoform X1 [K04849]
CACNA1E (109286947): voltage-dependent R-type calcium channel subunit alpha-1E isoform X1 [K04852]
CACNA1G (109297605): voltage-dependent T-type calcium channel subunit alpha-1G isoform X1 [K04854]
CACNA1H (109294373): voltage-dependent T-type calcium channel subunit alpha-1H isoform X1 [K04855]
109295979: voltage-dependent T-type calcium channel subunit alpha-1I-like [K04856]
CHRNA7 (109288656): CHRNA7-FAM7A fusion protein [K04809]
109297408: neuronal acetylcholine receptor subunit alpha-7-like isoform X1 [K04809]
GRIN1 (109292717): glutamate receptor ionotropic, NMDA 1 [K05208]
GRIN2A (109290744): glutamate receptor ionotropic, NMDA 2A [K05209]
GRIN2B (109295829): glutamate receptor ionotropic, NMDA 2B [K05210]
GRIN2C (109297804): glutamate receptor ionotropic, NMDA 2C [K05211]
GRIN2D (109286904): LOW QUALITY PROTEIN: glutamate receptor ionotropic, NMDA 2D [K05212]
GRIN3A (109298067): glutamate receptor ionotropic, NMDA 3A [K05213]
GRIN3B (109294706): glutamate receptor ionotropic, NMDA 3B [K05214]
P2RX1 (109293479): P2X purinoceptor 1 [K05215]
P2RX4 (109290603): P2X purinoceptor 4 isoform X1 [K05218]
P2RX5 (109293336): P2X purinoceptor 5 isoform X1 [K05219]
P2RX7 (109290601): P2X purinoceptor 7 [K05220]
RYR2 (109304240): ryanodine receptor 2 [K04962]
RYR3 (109298719): ryanodine receptor 3 [K04963]
TRDN (109299692): triadin [K23449]
CASQ2 (109304827): calsequestrin-2 [K23445]
109298764: aspartyl/asparaginyl beta-hydroxylase-like [K00476; EC 1.14.11.16]
109304915: aspartyl/asparaginyl beta-hydroxylase-like isoform X1 [K00476; EC 1.14.11.16]
CYSLTR1 (109300487): cysteinyl leukotriene receptor 1 [K04322]
CYSLTR2 (109303377): cysteinyl leukotriene receptor 2 [K04323]
CHRM2 (109296179): muscarinic acetylcholine receptor M2 [K04130]
ADRA1A (109288432): alpha-1A adrenergic receptor [K04135]
ADRA1B (109290082): alpha-1B adrenergic receptor [K04136]
ADRA1D (109303600): alpha-1D adrenergic receptor [K04137]
AGTR1 (109288136): type-1 angiotensin II receptor [K04166]
EDNRA (109301201): endothelin-1 receptor [K04197]
109300678: endothelin [K04198]
EDNRB (109302263): endothelin [K04198]
F2R (109298113): proteinase-activated receptor 1 [K03914]
GRM1 (109304791): metabotropic glutamate receptor 1 [K04603]
GRM5 (109303234): metabotropic glutamate receptor 5 isoform X1 [K04604]
GRPR (109303412): gastrin-releasing peptide receptor [K04169]
HRH1 (109289158): histamine H1 receptor isoform X1 [K04149]
HTR2B (109288079): 5-hydroxytryptamine receptor 2B [K04157]
HTR2C (109300571): 5-hydroxytryptamine receptor 2C isoform X1 [K04157]
HTR2A (109303185): 5-hydroxytryptamine receptor 2A [K04157]
NTSR1 (109292608): neurotensin receptor type 1 [K04211]
OXTR (109288938): oxytocin receptor [K04229]
AVPR1A (109295684): vasopressin V1a receptor [K04226]
AVPR1B (109295088): vasopressin V1b receptor [K04227]
PTAFR (109293955): platelet-activating factor receptor [K04279]
PTGER3 (109305410): prostaglandin E2 receptor EP3 subtype [K04260]
PTGFR (109286770): prostaglandin F2-alpha receptor [K04262]
BDKRB1 (109299441): B1 bradykinin receptor [K03915]
BDKRB2 (109298476): B2 bradykinin receptor [K03916]
109295499: substance-P receptor-like [K04222]
TACR2 (109290913): LOW QUALITY PROTEIN: substance-K receptor [K04223]
TBXA2R (109294792): thromboxane A2 receptor [K04264]
109289264: thyrotropin-releasing hormone receptor-like [K04282]
109292435: thyrotropin-releasing hormone receptor-like [K04282]
TRHR (109305137): thyrotropin-releasing hormone receptor isoform X1 [K04282]
CCKAR (109304169): cholecystokinin receptor type [K04194]
CCKBR (109302188): gastrin/cholecystokinin type [K04195]
CXCR4 (109301354): C-X-C chemokine receptor type 4 [K04189]
GNAQ (109297574): guanine nucleotide-binding protein G(q) subunit alpha [K04634]
GNA11 (109294697): guanine nucleotide-binding protein subunit alpha-11 [K04635]
109298093: guanine nucleotide-binding protein subunit alpha-14 [K04636]
GNA15 (109294696): guanine nucleotide-binding protein subunit alpha-15 [K04637]
EGF (109301074): pro-epidermal growth factor isoform X1 [K04357]
PDGFA (109294307): platelet-derived growth factor subunit [K04359]
PDGFB (109295990): platelet-derived growth factor subunit [K17386]
PDGFC (109300845): platelet-derived growth factor [K05450]
